L-lysine degradation via saccharopine pathway in Theropithecus gelada

Class: Amino-acid degradation. Proteins placed by automatic annotation (unreviewed entries).

Sub-pathway: glutaryl-CoA from L-lysine
Step 1 of 6: saccharopine dehydrogenase (NADP(+), L-lysine-forming) (EC 1.5.1.8); saccharopine dehydrogenase (NAD(+), L-glutamate-forming) (EC 1.5.1.9). Genes: AASS (A0A8D2FLP4)
  L-saccharopine + NADP(+) + H2O = L-lysine + 2-oxoglutarate + NADPH + H(+) [RHEA:19373]
  L-saccharopine + NAD(+) + H2O = (S)-2-amino-6-oxohexanoate + L-glutamate + NADH + H(+) [RHEA:24520]
Step 6 of 6: dihydrolipoyllysine-residue succinyltransferase (EC 2.3.1.61). Genes: DLST (A0A8D2G6V8)
  N(6)-[(R)-dihydrolipoyl]-L-lysyl-[protein] + succinyl-CoA = N(6)-[(R)-S(8)-succinyldihydrolipoyl]-L-lysyl-[protein] + CoA [RHEA:15213]
